Acetoin degradation in Roseinatronobacter monicus

Class: Ketone degradation. Proteins placed by automatic annotation (unreviewed entries).

Other members. Genes: BD293_0682 (A0A543KAK5)
